CTP biosynthesis via de novo pathway in Paenibacillus lutimineralis

Class: Pyrimidine metabolism. Proteins placed by automatic annotation (unreviewed entries).

Sub-pathway: UDP from UMP (UMPK route)
Step 1 of 1: UMP kinase (EC 2.7.4.22). Genes: pyrH (EI981_17660, A0A3S9V0H6)
  UMP + ATP = UDP + ADP [RHEA:24400]

Sub-pathway: CTP from UDP
Step 2 of 2: CTP synthase (glutamine hydrolyzing) (EC 6.3.4.2). Genes: pyrG (EI981_00575, A0A3Q9I7U6)
  UTP + L-glutamine + ATP + H2O = CTP + L-glutamate + ADP + phosphate + 2 H(+) [RHEA:26426]
  L-glutamine + H2O = L-glutamate + NH4(+) [RHEA:15889]
  UTP + NH4(+) + ATP = CTP + ADP + phosphate + 2 H(+) [RHEA:16597]
